Organism: Streptomyces pactum. Proteins placed by automatic annotation (unreviewed entries).

Member: CDP-diacylglycerol--glycerol-3-phosphate 1-phosphatidyltransferase (EC 2.7.8.5). Genes: B1H29_09990 (A0A1S6J643)
  a CDP-1,2-diacyl-sn-glycerol + sn-glycerol 3-phosphate = a 1,2-diacyl-sn-glycero-3-phospho-(1'-sn-glycero-3'-phosphate) + CMP + H(+) [RHEA:12593]
Other members. Genes: B1H29_30720 (A0A1S6JFZ5)

Pathway: phospholipid metabolism (lipid metabolism) in Streptomyces pactum.
